Pyruvate fermentation to lactate in Lachnospira pectinoschiza

Class: Fermentation. Proteins placed by automatic annotation (unreviewed entries).

Sub-pathway: (S)-lactate from pyruvate
Step 1 of 1: L-lactate dehydrogenase (EC 1.1.1.27). Genes: ldh (SAMN05216544_0203, A0A1G9T454), ldh (SAMN05216544_0265, A0A1G9T8Z1)
  (S)-lactate + NAD(+) = pyruvate + NADH + H(+) [RHEA:23444]
